Lipoprotein biosynthesis (N-acyl transfer) in Brenneria roseae subsp. americana

Class: Protein modification. Proteins placed by automatic annotation (unreviewed entries).

Member: apolipoprotein N-acyltransferase (EC 2.3.1.269). Genes: lnt (B4923_03895, A0A2U1U0L4)
  N-terminal S-1,2-diacyl-sn-glyceryl-L-cysteinyl-[lipoprotein] + a glycerophospholipid = N-acyl-S-1,2-diacyl-sn-glyceryl-L-cysteinyl-[lipoprotein] + a 2-acyl-sn-glycero-3-phospholipid + H(+) [RHEA:48228]
